Organism: Pseudomonas nicosulfuronedens. Proteins placed by automatic annotation (unreviewed entries).

Member: 3-hydroxyisobutyrate dehydrogenase (EC 1.1.1.31). Genes: mmsB (FAS41_18810, A0A5R9QWJ5), mmsB (FAS41_05630, A0A5R9R9D4)
  3-hydroxy-2-methylpropanoate + NAD(+) = 2-methyl-3-oxopropanoate + NADH + H(+) [RHEA:17681]

Pathway: L-valine degradation (amino-acid degradation) in Pseudomonas nicosulfuronedens.
